A KEGG organism pathway
Organism: Macadamia integrifolia (macadamia nut) (Eukaryotes > Plants > Eudicots > Protea family)
Projected from a reference pathway through KEGG orthologs, so not all of it need apply to this organism.

Genes
* 122066200: probable 26S proteasome non-ATPase regulatory subunit 3 [K03033]
* 122083896: probable 26S proteasome non-ATPase regulatory subunit 3 [K03033]
* 122084711: 26S proteasome non-ATPase regulatory subunit 9 [K06693]
* 122071961: 26S proteasome non-ATPase regulatory subunit 12 homolog A-like [K03035]
* 122072951: 26S proteasome non-ATPase regulatory subunit 12 homolog
* 122067901: 26S proteasome non-ATPase regulatory subunit 11 homolog [K03036]
* 122071849: 26S proteasome non-ATPase regulatory subunit 11 homolog [K03036]
* 122076986: 26S proteasome non-ATPase regulatory subunit 6-like [K03037]
* 122079366: 26S proteasome non-ATPase regulatory subunit 6 [K03037]
* 122058299: 26S proteasome non-ATPase regulatory subunit 7 homolog
* 122091609: 26S proteasome non-ATPase regulatory subunit 7 homolog A-like [K03038]
* 122082333: 26S proteasome non-ATPase regulatory subunit 13 homolog
* 122094115: 26S proteasome non-ATPase regulatory subunit 13 homolog B-like [K03039]
* 122064250: 26S proteasome non-ATPase regulatory subunit 14 homolog [K03030]
* 122074483: 26S proteasome non-ATPase regulatory subunit 14 homolog [K03030]
* 122084482: 26S proteasome non-ATPase regulatory subunit 14 homolog [K03030]
* 122079358: 26S proteasome non-ATPase regulatory subunit 8 homolog A-like isoform X1 [K03031]
* 122085887: 26S proteasome non-ATPase regulatory subunit 8 homolog A-like isoform X1 [K03031]
* 122069769: 26S proteasome non-ATPase regulatory subunit 4 homolog [K03029]
* 122075866: 26S proteasome non-ATPase regulatory subunit 4 homolog [K03029]
* 122081948: LOW QUALITY PROTEIN: 26S proteasome non-ATPase regulatory subunit 2 homolog A-like [K03028]
* 122087277: 26S proteasome non-ATPase regulatory subunit 2 homolog A-like isoform X1 [K03028]
* 122063567: 26S proteasome non-ATPase regulatory subunit 1 homolog A-like [K03032]
* 122067720: 26S proteasome non-ATPase regulatory subunit 1 homolog A-like [K03032]
* 122076474: 26S proteasome regulatory subunit RPN13 isoform X1 [K06691]
* 122066791: 26S proteasome regulatory subunit 7 [K03061]
* 122069201: 26S proteasome regulatory subunit 4 homolog A-like [K03062]
* 122084308: 26S proteasome regulatory subunit 4 homolog
* 122069628: 26S proteasome regulatory subunit 8 homolog
* 122073759: 26S proteasome regulatory subunit 8 homolog isoform X1 [K03066]
* 122077565: 26S proteasome regulatory subunit 8 homolog A-like [K03066]
* 122060515: 26S proteasome regulatory subunit S10B homolog
* 122068471: 26S proteasome regulatory subunit 10B homolog
* 122077305: 26S proteasome regulatory subunit 6A homolog [K03065]
* 122058014: 26S proteasome regulatory subunit 6B homolog [K03063]
* 122085872: 26S proteasome regulatory subunit 6B homolog [K03063]
* 122087307: 26S proteasome regulatory subunit 6B homolog [K03063]
* 122093460: proteasome activator subunit 4 isoform X1 [K06699]
* 122087968: proteasome subunit alpha type-6-like [K02730; EC 3.4.25.1]
* 122091817: proteasome subunit alpha type-6 [K02730; EC 3.4.25.1]
* 122067698: proteasome subunit alpha type-2-like isoform X1 [K02726; EC 3.4.25.1]
* 122079791: proteasome subunit alpha type-2 [K02726; EC 3.4.25.1]
* 122071401: proteasome subunit alpha type-4 [K02728; EC 3.4.25.1]
* 122081423: proteasome subunit alpha type-4-like [K02728; EC 3.4.25.1]
* 122089078: proteasome subunit alpha type-4-like [K02728; EC 3.4.25.1]
* 122063807: proteasome subunit alpha type-7 [K02731; EC 3.4.25.1]
* 122085261: proteasome subunit alpha type-7 [K02731; EC 3.4.25.1]
* 122061860: proteasome subunit alpha type-5-like [K02729; EC 3.4.25.1]
* 122070843: proteasome subunit alpha type-5 [K02729; EC 3.4.25.1]
* 122076568: proteasome subunit alpha type-1-B-like [K02725; EC 3.4.25.1]
* 122077594: proteasome subunit alpha type-1-A-like [K02725; EC 3.4.25.1]
* 122070903: proteasome subunit alpha type-3 [K02727; EC 3.4.25.1]
* 122077226: proteasome subunit beta type-6 [K02738; EC 3.4.25.1]
* 122089365: proteasome subunit beta type-6-like [K02738; EC 3.4.25.1]
* 122080117: proteasome subunit beta type-7-B-like isoform X1 [K02739; EC 3.4.25.1]
* 122088098: proteasome subunit beta type-7-B [K02739; EC 3.4.25.1]
* 122065796: proteasome subunit beta type-3-A [K02735; EC 3.4.25.1]
* 122082236: proteasome subunit beta type-3-like [K02735; EC 3.4.25.1]
* 122061906: proteasome subunit beta type-2-A [K02734; EC 3.4.25.1]
* 122092431: proteasome subunit beta type-2-A-like [K02734; EC 3.4.25.1]
* 122087671: proteasome subunit beta type-5-like [K02737; EC 3.4.25.1]
* 122069585: proteasome subunit beta type-1-like [K02732; EC 3.4.25.1]
* 122083171: proteasome subunit beta type-1 [K02732; EC 3.4.25.1]
* 122057166: proteasome subunit beta type-4-like [K02736; EC 3.4.25.1]
* 122065436: proteasome subunit beta type-4-like [K02736; EC 3.4.25.1]
* 122081228: proteasome subunit beta type-4-like [K02736; EC 3.4.25.1]
* 122061912: probable proteasome inhibitor isoform X1 [K06700]
* 122087538: probable proteasome inhibitor isoform X1 [K06700]
* 122073085: cyclin-B1-2-like [K11599]
* 122078531: cyclin-B1-2-like [K11599]

This pathway is Proteasome - Macadamia integrifolia (macadamia nut).
KEGG pathway ming03050
Class: Genetic Information Processing > Folding, sorting and degradation

The proteasome is a protein-destroying apparatus involved in many essential cellular functions, such as regulation of cell cycle, cell differentiation, signal transduction pathways, antigen processing for appropriate immune responses, stress signaling, inflammatory responses, and apoptosis. It is capable of degrading a variety of cellular proteins in a rapid and timely fashion and most substrate proteins are modified by ubiquitin before their degradation by the proteasome. The proteasome is a large protein complex consisting of a proteolytic core called the 20S particle and ancillary factors that regulate its activity in various ways. The most common form is the 26S proteasome containing one 20S core particle and two 19S regulatory particles that enable the proteasome to degrade ubiquitinated proteins by an ATP-dependent mechanism. Another form is the immunoproteasome containing two 11S regulatory particles, PA28 alpha and PA28 beta, which are induced by interferon gamma under the conditions of intensified immune response. Other regulatory particles include PA28 gamma and PA200. Although PA28 gamma also belongs to a family of activators of the 20S proteasome, it is localized within the nucleus and forms a homoheptamer. PA28 gamma has been implicated in the regulation of cell cycle progression and apoptosis. PA200 has been identified as a large nuclear protein that stimulates proteasomal hydrolysis of peptides.
